N-acetylmuramate degradation in Lichenicoccus roseus

Class: Amino-sugar metabolism. Proteins placed by automatic annotation (unreviewed entries).

Member: N-acetylmuramic acid 6-phosphate etherase (EC 4.2.1.126). Genes: murQ (FE263_14575, A0A5R9J498)
  N-acetyl-D-muramate 6-phosphate + H2O = N-acetyl-D-glucosamine 6-phosphate + (R)-lactate [RHEA:26410]
